Organism: Thiocapsa bogorovii BBS, genome GCF_021228795.1 (Gammaproteobacteria); 3 of 18 orthologous groups of one pathway present.

- VirB4, Type IV secretion system ATPase VirB4 (COG3451): LT988_RS24305 (WP_232408084.1, 804 aa)
- VirD4, Type IV secretion/DNA transfer system ATPase VirD4/TraG/TraD (COG3505): LT988_RS17445 (WP_232406804.1, 606 aa), LT988_RS24655 (WP_232408149.1, 606 aa)
- TraF, Type IV secretion/DNA transfer system protease TraF (COG4959): LT988_RS24315 (WP_232408086.1, 176 aa)
Not found in this genome: VirB1 (COG6031), VirB2 (COG3838), VirB3 (COG3702), VirB5 (COG6032), VirB6 (COG3704), VirB7 (COG6033), VirB8 (COG3736), VirB9 (COG3504), VirB10 (COG2948), VirB11 (COG0630), VirD2 (COG3843), VirJ (COG3946), TrbD (COG5268), TrbF (COG3701), TrbL (COG3846)

Pathway or system: Type IV secretion system.
